seleno-amino acid biosynthesis (plants)

Organism: Dianthus caryophyllus
Source: CarnationCyc enzyme list, placed on PMN pathways by enzyme name (computationally predicted pathway/genome database)

Steps:
1. L-serine + acetyl-CoA => O-acetyl-L-serine + coenzyme A (EC 2.3.1.30; SERINE-O-ACETTRAN-RXN)
   enzyme: serine acetyltransferase, encoded by DCA25867, DCA55672, DCA20840
2. O-acetyl-L-serine + hydrogen selenide => L-selenocysteine + acetate + H+ (EC 2.5.1.47; RXN-12726)
   no enzyme is linked to this step in the database
3. L-selenocysteine + O-phospho-L-homoserine => phosphate + L-selenocystathionine (EC 2.5.1; RXN-12728)
   no enzyme is linked to this step in the database
4. L-selenocystathionine + H2O => seleno-L-homocysteine + pyruvate + ammonium (EC 4.4.1.13; RXN-12729)
   no enzyme is linked to this step in the database
5. seleno-L-homocysteine + 5-methyltetrahydropteroyl tri-L-glutamate => L-selenomethionine + tetrahydropteroyl tri-L-glutamate (EC 2.1.1.14; RXN-12730)
   no enzyme is linked to this step in the database

Genes (3): DCA25867, DCA55672, DCA20840

Identifier: PWY-6936
Synonyms: Se-amino acid biosynthesis; L-selenocysteine and L-selenomethionine biosynthesis
Pathway class: Other Amino Acid Biosynthesis
Evidence in the reference record: computational

Summary (from the reference record of this pathway):
General Background Selenium is an essential micronutrient for animals and humans but has not yet been proven to be an essential micronutrient for land plants [PMID 11683552, 16307305]. There is evidence, however, of Chlamydomonas proteins that contains a selenocysteine residue suggesting that algal species might also require Se0 [PMID 17105189, 12110581]. The health requirement of Se0 for humans and animals can be met by crops and forage plants that contain selenocompounds. Helianthus annuus among the oilseed crops was shown to be a good source for this micronutrient [PMID 15012198]. In addition, there is evidence that certain seleno-compounds, including selenomethionine, have anti-carcinogenic properties [PMID 14748935]. Despite its importance as a micronutrient, higher concentrations of Se0 are toxic to humans, other animals, and plants largely because transporters and enzymes involved in sulfur and sulfo-compound metabolism can often erroneously substitute Se0 for sulfur and can misincorporate seleno-amino acids into proteins [PMID 21913064, 12753978, 16661781]. In general, plants take up both selenate and selenite from soil. A series of reduction steps converts selenate to selenide / hydrogen selenide and this is assimilated into the seleno-amino acids selenocysteine and selenomethionine [PMID 19309459]. In Se accumulator plants, these seleno-amino acids may be modified to create organic seleno-compounds for storage. Seasonal weeds like Silene gallica and Avena sterilis ludoviciana along with perennial weeds like Cirsium arvense employ this strategy and accumulate high amounts of Se0 [PMID 19800657]. Se accumulation can help to protect plants against attacks by prairie dogs, insects, and fungi (see refs in [PMID 21628258]). Other plants, like Arabidopsis thaliana col generate seleno-compounds as well, but rather than storing them, they transform them into less toxic volatile compounds such as dimethyl selenide (DMSe) that can then be released from the plants [PMID 10759525]. This process is also called phytovolatilization [PMID 19656903]. While these strategies directly benefit the plants that employ them, they can also be put to use for the phytoremediation of seleniferous soils that contain dangerously high amounts of Se0. Numerous insights into endogenous seleno-compound metabolism in plants have been gained through efforts to engineer plants that show improved selenium phytoremediation abilities [PMID 15005814, 19800657, 19893365, 17445958, 10759525]. About this pathway Selenocysteine formation likely parallels the cysteine biosynthetic pathway in plants, and may use many of the same enzymes.The first step in cysteine biosynthesis involes a serine acetyltransferase (SAT). While there is definite evidence of enzymes capable of producing O-acetyl-L-serine in Arabidopsis and many other plant species, these enzymes have not yet been explicitly linked to selenium metabolism in planta. In fact, when SAT activity is compared across different Astragalus species that accumulate vastly different levels of selenium, no correlation is detected [PMID 15941393]. Selenocysteine formation is likely to be catalyzed by O-acetyl-L-serine (thiol) lyase (OAS-TL) enzymes and selenocysteine production in the presence of O-acteyl-serine has been measured in a number of plants including including Pisum sativum (pea), clover, and several Astralagus species. This activity could be competitively inhibited by sulfur, and conversely, cysteine biosynthesis could be competetively inhibited by selenium, arguing that these reactions are catalyzed by the same enzymes. Direct evidence for OAS-TL-based production of selenocysteine has only been demonstrated in the bacteria Paracoccus denitrificans to date [PMID 14692], but it is likely that plant OAS-TLs catalyze this reaction, too. L-selenocystathionine production probably depends on the activity of the cystathionine synthase enzymes that play a comparable role in sulfate metabolism. Over-expression of an Arabidopsis CGS1 enzyme in Brassica juncea appears to increase flux through this pathway and leads to higher levels of volatile selenium compound production [PMID 14618405]. Evidence for activity of the next enzyme in the pathway, β-(seleno)cystathionine lyase can be detected in plant extracts from several species including selenium non-accumulators, such as spinach (see L-cystathione β-lyase / β L-selenocystathionase ), pea and Se accumulators, such as Astragalus bisulcatus. As seen for many other enzymes in this pathway, it is active with both the sulfur and selenium analogs. The final step toward selenomethionine biosynthesis could be catalyzed by at least three different types of enzymes if the proteins involved in methionine biosynthesis II also participate in selenomethionine (Se-Met) metabolism. For instance, E.coli has both cobalamin-dependent (2.1.1.13) and cobalamin-independent enzymes (2.1.1.14) that can catalyze the formation of Se-Met [PMID 11078203]. No cobalamin-independent candidates have been found in Arabidopsis. On the other hand, it does have three cobalamin-independent methionine synthases (see 2.1.14) which could also potentially accept selenohomocysteine, but their role in seleno-amino acid biosynthesis has not yet been tested [PMID 15024005]. These seleno-amino acids can be misincorporated during protein synthesis. To prevent this, selenium accumulating or hyperaccumulating plants typically transform them into non-coding seleno-amino acids, such as Se-methylselenocysteine or other related compounds. Non-accumulating plants employ a different strategy and further metabolize these seleno-amino acids into the production of volatile compounds that can be released into the atmosphere [PMID 16307305].
